Organism: Leishmania enriettii. Proteins placed by automatic annotation (unreviewed entries).

Sub-pathway: CTP from cytidine
Step 1 of 3: uridine/cytidine kinase (EC 2.7.1.48). Genes: CUR178_02819 (A0A836KIR3)
  cytidine + ATP = CMP + ADP + H(+) [RHEA:24674]
  uridine + ATP = UMP + ADP + H(+) [RHEA:16825]

Pathway: CTP biosynthesis via salvage pathway (pyrimidine metabolism) in Leishmania enriettii.
